Citrate cycle (TCA cycle) - Caproicibacterium lactatifermentans
KEGG pathway clf00020
Organism: Caproicibacterium lactatifermentans (Prokaryotes > Bacteria > Clostridia > Caproicibacterium)
Derived from the reference map by orthology, which does not show that the pathway is active here.
Only part of this genome's gene assignments is listed here.
Class: Metabolism > Carbohydrate metabolism

The citrate cycle (TCA cycle, Krebs cycle) is an important aerobic pathway for the final steps of the oxidation of carbohydrates and fatty acids. The cycle starts with acetyl-CoA, the activated form of acetate, derived from glycolysis and pyruvate oxidation for carbohydrates and from beta oxidation of fatty acids. The two-carbon acetyl group in acetyl-CoA is transferred to the four-carbon compound of oxaloacetate to form the six-carbon compound of citrate. In a series of reactions two carbons in citrate are oxidized to CO2 and the reaction pathway supplies NADH for use in the oxidative phosphorylation and other metabolic processes. The pathway also supplies important precursor metabolites including 2-oxoglutarate. At the end of the cycle the remaining four-carbon part is transformed back to oxaloacetate. According to the genome sequence data, many organisms seem to lack genes for the full cycle, but contain genes for specific segments.

Reactions
* Acetyl-CoA + Oxaloacetate <=> Citrate. Citrate + CoA <=> Acetyl-CoA + H2O + Oxaloacetate (R00351, EC 2.3.3.5). Catalysed by 2-methylcitrate synthase: GJQ69_06820.
* Fumarate <=> (S)-Malate. (S)-Malate <=> Fumarate + H2O (R01082, EC 4.2.1.2). Catalysed by fumarate hydratase subunit beta: GJQ69_03200.
* Pyruvate <=> Acetyl-CoA. 2 Reduced ferredoxin + Acetyl-CoA + CO2 + 2 H+ <=> 2 Oxidized ferredoxin + Pyruvate + CoA (R01196, EC 1.2.7.1). Catalysed by pyruvate-ferredoxin/flavodoxin oxidoreductase: nifJ (GJQ69_01365).

Modules complete in this genome
* Citrate cycle, first carbon oxidation, oxaloacetate => 2-oxoglutarate (M00010)
* Gluconeogenesis, oxaloacetate => fructose-6P (M00003)
* Pyruvate oxidation, pyruvate => acetyl-CoA (M00307)
